# Nicotinate and nicotinamide metabolism - Rickettsia bellii RML369-C
KEGG pathway rbe00760
Organism: Rickettsia bellii RML369-C (Prokaryotes > Bacteria > Alphaproteobacteria > Rickettsia)
Genes are placed on KEGG's reference pathway by orthology. The organism may not use every step.
Class: Metabolism > Metabolism of cofactors and vitamins

[Reactions]
* Succinate semialdehyde => Succinate. Succinate semialdehyde + NAD+ + H2O <=> Succinate + NADH + H+ (R00713, EC 1.2.1.16). Catalysed by succinate-semialdehyde dehydrogenase / glutarate-semialdehyde dehydrogenase: gabD (RBE_0336).
* Succinate semialdehyde => Succinate. Succinate semialdehyde + NADP+ + H2O <=> Succinate + NADPH + H+ (R00714, EC 1.2.1.16, 1.2.1.79). Catalysed by succinate-semialdehyde dehydrogenase / glutarate-semialdehyde dehydrogenase: gabD.
* NAD+ => NADP+. ATP + NAD+ <=> ADP + NADP+ (R00104, EC 2.7.1.23). Catalysed by NAD+ kinase: RBE_1251.
* NAD+ <=> NADP+. NADPH + NAD+ + H+ <=> NADP+ + NADH + H+ (R13176, EC 7.1.1.1). Catalysed by proton-translocating NAD(P)+ transhydrogenase subunit alpha: pntA2 (RBE_0044), pntA1 (RBE_0045); proton-translocating NAD(P)+ transhydrogenase subunit beta: pntB (RBE_0024).
